A KEGG organism pathway
Organism: Pseudoalteromonas spongiae (Prokaryotes > Bacteria > other Gammaproteobacteria > Pseudoalteromonas)
Projected from a reference pathway through KEGG orthologs, so not all of it need apply to this organism.

Reactions
* Homogentisate => 4-Maleylacetoacetate. Homogentisate + Oxygen <=> 4-Maleylacetoacetate (R02519, EC 1.13.11.5). Catalysed by homogentisate 1,2-dioxygenase: hmgA (PSPO_b0661).
* 4-Maleylacetoacetate <=> 4-Fumarylacetoacetate (R03181, EC 5.2.1.2). Catalysed by maleylacetoacetate isomerase: nagL (PSPO_b0660).
* 4-Fumarylacetoacetate => Fumarate + Acetoacetate. Acetoacetate + Fumarate <=> 4-Fumarylacetoacetate + H2O (R01364, EC 3.7.1.2). Catalysed by fumarylacetoacetase: fahA (PSPO_a1122).

Name of this pathway: Styrene degradation - Pseudoalteromonas spongiae
KEGG pathway pspo00643
Class: Metabolism > Xenobiotics biodegradation and metabolism
